# Polyketide sugar unit biosynthesis - Kineothrix sedimenti
KEGG pathway ksi00523
Organism: Kineothrix sedimenti (Prokaryotes > Bacteria > Clostridia > Kineothrix)
Projected from a reference pathway through KEGG orthologs, so not all of it need apply to this organism.
Only part of this genome's gene assignments is listed here.
Class: Metabolism > Metabolism of terpenoids and polyketides

## dTDP-L-Rha biosynthesis, Glc-1P => dTDP-L-Rha (module M00793, complete in this genome)
Step 1: D-Glucose 1-phosphate => dTDP-glucose. dTTP + D-Glucose 1-phosphate <=> Diphosphate + dTDP-glucose (R02328, EC 2.7.7.24). Catalysed by glucose-1-phosphate thymidylyltransferase: rfbA (V6984_18235).
Step 2: dTDP-glucose => dTDP-4-oxo-6-deoxy-D-glucose. dTDP-glucose <=> dTDP-4-oxo-6-deoxy-D-glucose + H2O (R06513, EC 4.2.1.46). Catalysed by dTDP-glucose 4,6-dehydratase: rfbB (V6984_18240).
Step 3: dTDP-4-oxo-6-deoxy-D-glucose <=> dTDP-4-dehydro-beta-L-rhamnose (R06514, EC 5.1.3.13). Catalysed by dTDP-4-dehydrorhamnose 3,5-epimerase: rfbC (V6984_18225), rfbC (V6984_20960).
Step 4: dTDP-4-dehydro-beta-L-rhamnose => dTDP-L-rhamnose. Reaction R02777.

## Modules complete in this genome
dTDP-L-Rha biosynthesis, Glc-1P => dTDP-L-Rha (M00793)
